One subsystem of EMBL GEMs Chlorobium phaeovibrioides DSM 265, a genome-scale metabolic model of Chlorobium phaeovibrioides DSM 265: 30 reactions and 11 genes.
The model file names no subsystems; reactions are grouped by the subsystem or pathway that their identifiers have in BiGG, VMH, KEGG or MetaCyc, so a group may be only a fragment of its pathway.

- D-Alanyl-D-alanine + H2O => 2 D-Alanine in the cytosol. D-alanine-D-alanine dipeptidase (EC 3.4.13.22), encoded by WP_011889987.1.
- D-Alanyl-D-alanine + H2O => 2 D-Alanine in the periplasm. D alanine D alanine dipeptidase (EC 3.4.13.22), no gene assigned.
- H2O + Three disacharide linked murein units (tetrapeptide crosslinked tetrapeptide (A2pm->D-ala) & tetrapeptide corsslinked tetrapeptide (A2pm->D-ala)) (middle of chain) => Three disacharide linked murein units (tetrapeptide crosslinked tetrapeptide (A2pm->D-ala), one uncrosslinked tetrapaptide) (middle of chain) in the periplasm. Murein D,D-endopeptidase (murein4px4px4p) (periplasm), no gene assigned.
- Three disacharide linked murein units (tetrapeptide crosslinked tetrapeptide (A2pm->D-ala), one uncrosslinked tetrapaptide) (middle of chain) => N-Acetyl-D-glucosamine(anhydrous)N-Acetylmuramyl-tetrapeptide + Two disacharide linked murein units, tetrapeptide corsslinked tetrapeptide (A2pm->D-ala) (middle of chain) in the periplasm. Murein lytic transglycosylase (murein4px4p4p) (periplasm), encoded by WP_011890022.1 or WP_011890148.1.
- N-Acetyl-D-glucosamine(anhydrous)N-Acetylmuramyl-tetrapeptide + H2O => L-alanine-D-glutamate-meso-2,6-diaminoheptanedioate-D-alanine + N-Acetyl-D-glucosamine(anhydrous)N-Acetylmuramic acid in the periplasm. N-Acetyl-D-glucosamine(anhydrous)N-Acetylmuramyl-tetrapeptide amidase (periplasm), encoded by WP_011890946.1.
- L-alanine-D-glutamate-meso-2,6-diaminoheptanedioate-D-alanine + H2O => L-alanine-D-glutamate-meso-2,6-diaminoheptanedioate + D-Alanine in the periplasm. Tetrapeptide L,D-carboxypeptidase (periplasm), no gene assigned.
- ATP [cytosol] + H2O [cytosol] + L-alanine-D-glutamate-meso-2,6-diaminoheptanedioate [periplasm] => L-alanine-D-glutamate-meso-2,6-diaminoheptanedioate [cytosol] + ADP [cytosol] + H+ [cytosol] + Phosphate [cytosol]. Tripeptide (LalaDgluMdap) transport via ABC system (periplasm), no gene assigned.
- L-alanine-D-glutamate-meso-2,6-diaminoheptanedioate + ATP + UDP-N-acetylmuramate => ADP + H+ + Phosphate + UDP-N-acetylmuramoyl-L-alanyl-D-gamma-glutamyl-meso-2,6-diaminopimelate in the cytosol. UDP-N-acetylmuramate:L-alanyl-gamma-D-glutamyl-meso-diaminopimelate ligase, encoded by WP_011890544.1.
- N-Acetyl-D-glucosamine(anhydrous)N-Acetylmuramyl-tetrapeptide [periplasm] + H+ [periplasm] => N-Acetyl-D-glucosamine(anhydrous)N-Acetylmuramyl-tetrapeptide [cytosol] + H+ [cytosol]. GlcNAc-anhMurNAc tetrapeptide transport in via proton symport (periplasm), no gene assigned.
- N-Acetyl-D-glucosamine(anhydrous)N-Acetylmuramyl-tetrapeptide + H2O => L-alanine-D-glutamate-meso-2,6-diaminoheptanedioate-D-alanine + N-Acetyl-D-glucosamine(anhydrous)N-Acetylmuramic acid in the cytosol. N-Acetyl-D-glucosamine(anhydrous)N-Acetylmuramyl-tetrapeptide amidase, encoded by WP_011890946.1.
- L-alanine-D-glutamate-meso-2,6-diaminoheptanedioate-D-alanine + H2O => L-alanine-D-glutamate-meso-2,6-diaminoheptanedioate + D-Alanine in the cytosol. Tetrapeptide L,D-carboxypeptidase, encoded by WP_011889285.1.
- L-alanine-D-glutamate-meso-2,6-diaminoheptanedioate-D-alanine + ATP + UDP-N-acetylmuramate => ADP + H+ + Phosphate + UDP-N-acetylmuramoyl-L-alanyl-D-gamma-glutamyl-meso-2,6-diaminopimelate-D-alanine in the cytosol. UDP-N-acetylmuramate:L-alanyl-gamma-D-glutamyl-meso-diaminopimelate-D-alanine ligase, encoded by WP_011890544.1.
- H2O + UDP-N-acetylmuramoyl-L-alanyl-D-gamma-glutamyl-meso-2,6-diaminopimelate-D-alanine => D-Alanine + UDP-N-acetylmuramoyl-L-alanyl-D-gamma-glutamyl-meso-2,6-diaminopimelate in the cytosol. UDP-N-acetylmuramoyl-L-alanyl-D-gamma-glutamyl-meso-2,6-diaminopimelate-D-alanine L,D-carboxypeptidase, encoded by WP_011889285.1.
- N-Acetyl-D-glucosamine(anhydrous)N-Acetylmuramic acid + H2O => N-Acetyl-D-glucosamine + 1,6-anhydrous-N-Acetylmuramate in the cytosol. N-Acetyl-D-glucosamine(anhydrous)N-Acetylmuramyl beta -1,4-N-acetylglucosaminidase, encoded by WP_011890733.1 or WP_011890930.1.
- N-Acetyl-D-glucosamine + ATP => N-Acetyl-D-glucosamine 6-phosphate + ADP + H+ in the cytosol. N-acetylglucosamine kinase (EC 2.7.1.59), no gene assigned.
- 1,6-anhydrous-N-Acetylmuramate + ATP + H2O => N-acetylmuramate 6-phosphate + ADP + H+ in the cytosol. 1,6-anhydrous-N-Acetylmuramate kinase, no gene assigned.
- N-Acetyl-D-glucosamine(anhydrous)N-Acetylmuramyl-tetrapeptide + H2O => D-Alanine + N-Acetyl-D-glucosamine(anhydrous)N-Acetylmuramyl-tripeptide in the cytosol. N-Acetyl-D-glucosamine(anhydrous)N-Acetylmuramyl-tetrapeptide L,D-carboxypeptidase, encoded by WP_011889285.1.
- N-Acetyl-D-glucosamine(anhydrous)N-Acetylmuramyl-tripeptide + H2O => L-alanine-D-glutamate-meso-2,6-diaminoheptanedioate + N-Acetyl-D-glucosamine(anhydrous)N-Acetylmuramic acid in the cytosol. N-Acetyl-D-glucosamine(anhydrous)N-Acetylmuramyl-tripeptide amidase, encoded by WP_011890946.1.
- N-Acetyl-D-glucosamine(anhydrous)N-Acetylmuramyl-tripeptide + H2O => N-Acetyl-D-glucosamine + 1,6-anhydrous-N-Acetylmuramyl-tripeptide in the cytosol. N-Acetyl-D-glucosamine(anhydrous)N-Acetylmuramyl-tripeptide beta -1,4-N-acetylglucosaminidase, encoded by WP_011890733.1 or WP_011890930.1.
- 1,6-anhydrous-N-Acetylmuramyl-tripeptide + H2O => L-alanine-D-glutamate-meso-2,6-diaminoheptanedioate + 1,6-anhydrous-N-Acetylmuramate in the cytosol. Anhydrous-N-Acetylmuramyl-tripeptide amidase, encoded by WP_011890946.1.
- N-Acetyl-D-glucosamine(anhydrous)N-Acetylmuramyl-tetrapeptide + H2O => N-Acetyl-D-glucosamine + 1,6-anhydrous-N-Acetylmuramyl-tetrapeptide in the cytosol. N-Acetyl-D-glucosamine(anhydrous)N-Acetylmuramyl-tetrapeptide beta -1,4-N-acetylglucosaminidase, encoded by WP_011890733.1 or WP_011890930.1.
- 1,6-anhydrous-N-Acetylmuramyl-tetrapeptide + H2O => L-alanine-D-glutamate-meso-2,6-diaminoheptanedioate-D-alanine + 1,6-anhydrous-N-Acetylmuramate in the cytosol. Anhydrous-N-Acetylmuramyl-tetrapeptide amidase, encoded by WP_011890946.1.
- 1,6-anhydrous-N-Acetylmuramyl-tetrapeptide + H2O => D-Alanine + 1,6-anhydrous-N-Acetylmuramyl-tripeptide in the cytosol. Anhydrous-N-Acetylmuramyl-tetrapeptide L,D-carboxypeptidase, encoded by WP_011889285.1.
- H2O + Two disacharide linked murein units, tetrapeptide corsslinked tetrapeptide (A2pm->D-ala) (middle of chain) => Two linked disacharide tetrapeptide murein units (uncrosslinked, middle of chain) in the periplasm. Murein D,D-endopeptidase (murein4px4p) (periplasm), no gene assigned.
- Two linked disacharide tetrapeptide murein units (uncrosslinked, middle of chain) => 2 N-Acetyl-D-glucosamine(anhydrous)N-Acetylmuramyl-tetrapeptide in the periplasm. Murein lytic transglycosylase (murein4p4p) (periplasm), encoded by WP_011890022.1 or WP_011890148.1.
- H2O + Two disacharide linked murein units, tripeptide crosslinked tripeptide (A2pm->A2pm) (middle of chain) => Two linked disacharide tripeptide murein units (uncrosslinked, middle of chain) in the periplasm. Murein L,D-endopeptidase (murein3px3p) (periplasm), encoded by WP_011889695.1 or WP_011890654.1 or WP_011890669.1.
- Two linked disacharide tripeptide murein units (uncrosslinked, middle of chain) => 2 N-Acetyl-D-glucosamine(anhydrous)N-Acetylmuramyl-tripeptide in the periplasm. Murein lytic transglycosylase (murein3p3p) (periplasm), encoded by WP_011890022.1 or WP_011890148.1.
- N-Acetyl-D-glucosamine(anhydrous)N-Acetylmuramyl-tripeptide + H2O => L-alanine-D-glutamate-meso-2,6-diaminoheptanedioate + N-Acetyl-D-glucosamine(anhydrous)N-Acetylmuramic acid in the periplasm. N-Acetyl-D-glucosamine(anhydrous)N-Acetylmuramyl-tripeptide amidase (periplasm), encoded by WP_011890946.1.
- H2O + Two disacharide linked murein units, pentapeptide corsslinked tripeptide (A2pm->A2pm) (middle of chain) => Two linked disacharide pentapeptide and tripeptide murein units (uncrosslinked, middle of chain) in the periplasm. Murein L,D-endopeptidase (murein5px3p) (periplasm), encoded by WP_011889695.1 or WP_011890654.1 or WP_011890669.1.
- Two linked disacharide tetrapeptide and tripeptide murein units (uncrosslinked, middle of chain) => N-Acetyl-D-glucosamine(anhydrous)N-Acetylmuramyl-tripeptide + N-Acetyl-D-glucosamine(anhydrous)N-Acetylmuramyl-tetrapeptide in the periplasm. Murein lytic transglycosylase (murein4p3p) (periplasm), encoded by WP_011890022.1 or WP_011890148.1.

Genes: WP_011889285.1, WP_011890946.1, WP_011890733.1, WP_011890930.1, WP_011889987.1, WP_011889695.1, WP_011890654.1, WP_011890669.1, WP_011890022.1, WP_011890148.1, WP_011890544.1

Subsystem: Murein Recycling